RNA processing > RNA modification > tRNA methylation > TRM11-TRM112 tRNA guanosine-methyltransferase complex
Salvia bowleyana, MapMan bin assignment (PLAZA 5.0)

Identifier: 16.5.7.5
Parent bin: RNA processing > RNA modification > tRNA methylation
Child terms with annotated genes: RNA processing > RNA modification > tRNA methylation > TRM11-TRM112 tRNA guanosine-methyltransferase complex > component TRM11 (2); RNA processing > RNA modification > tRNA methylation > TRM11-TRM112 tRNA guanosine-methyltransferase complex > component TRM112 (2)

RNA processing > RNA modification > tRNA methylation > TRM11-TRM112 tRNA guanosine-methyltransferase complex > component TRM11 (2):
- SalBow5G3806
- SalBow5G4932

RNA processing > RNA modification > tRNA methylation > TRM11-TRM112 tRNA guanosine-methyltransferase complex > component TRM112 (2):
- SalBow7G3516
- SalBow7G2639
